Biosynthesis of antibiotics in Saccharomyces cerevisiae S288C (part 3 of 4)
Subsystem of ecModel (Yeast-Species-GEMs, ec_Saccharomyces_cerevisiae_GEM), a genome-scale metabolic model of Saccharomyces cerevisiae S288C. It holds 706 reactions and 226 genes.

400. 2-oxo-4-methyl-3-carboxypentanoate decarboxylation (arm) (arm_r_0030)
   (2S)-2-isopropyl-3-oxosuccinate + H+ => pmet_r_0030  (mitochondrion)
   Genes: BAT1 [YHR208W] or BAT2 [YJR148W]

401. 2-oxo-4-methyl-3-carboxypentanoate decarboxylation (No1) (r_0030No1)
   2.2474e-07 prot_P38891 [cytoplasm] + pmet_r_0030 [mitochondrion] => 4-methyl-2-oxopentanoate [mitochondrion] + CO2 [mitochondrion]
   Genes: BAT1 [YHR208W]

402. leucine transaminase (reversible) (arm) (arm_r_0700_REV)
   4-methyl-2-oxopentanoate + L-glutamate => pmet_r_0700_REV  (mitochondrion)
   Genes: BAT1 [YHR208W] or BAT2 [YJR148W]

403. leucine transaminase (reversible) (No1) (r_0700_REVNo1)
   2.584e-07 prot_P38891 [cytoplasm] + pmet_r_0700_REV [mitochondrion] => 2-oxoglutarate [mitochondrion] + L-leucine [mitochondrion]
   Genes: BAT1 [YHR208W]

404. isoleucine transaminase (arm) (arm_r_0664)
   2-oxoglutarate + L-isoleucine => pmet_r_0664  (mitochondrion)
   Genes: BAT1 [YHR208W] or BAT2 [YJR148W]

405. isoleucine transaminase (No1) (r_0664No1)
   2.584e-07 prot_P38891 [cytoplasm] + pmet_r_0664 [mitochondrion] => (S)-3-methyl-2-oxopentanoate [mitochondrion] + L-glutamate [mitochondrion]
   Genes: BAT1 [YHR208W]

406. isoleucine transaminase (reversible) (arm) (arm_r_0664_REV)
   (S)-3-methyl-2-oxopentanoate + L-glutamate => pmet_r_0664_REV  (mitochondrion)
   Genes: BAT1 [YHR208W] or BAT2 [YJR148W]

407. isoleucine transaminase (reversible) (No1) (r_0664_REVNo1)
   2.584e-07 prot_P38891 [cytoplasm] + pmet_r_0664_REV [mitochondrion] => 2-oxoglutarate [mitochondrion] + L-isoleucine [mitochondrion]
   Genes: BAT1 [YHR208W]

408. L-erythro-4-hydroxyglutamate:2-oxoglutarate aminotransferase (No1) (r_0682No1)
   2-oxoglutarate [mitochondrion] + erythro-4-hydroxy-L-glutamic acid [mitochondrion] + 8.6266e-07 prot_Q01802 [cytoplasm] => 4-hydroxy-2-oxoglutarate [mitochondrion] + L-glutamate [mitochondrion]
   Genes: AAT1 [YKL106W]

409. acteylornithine transaminase (No1) (r_0118No1)
   2-acetamido-5-oxopentanoate [mitochondrion] + L-glutamate [mitochondrion] + 3.215e-05 prot_P18544 [cytoplasm] => 2-oxoglutarate [mitochondrion] + N(2)-acetyl-L-ornithine [mitochondrion]
   Genes: ARG8 [YOL140W]

410. leucine transaminase (arm) (arm_r_0700)
   2-oxoglutarate + L-leucine => pmet_r_0700  (mitochondrion)
   Genes: BAT1 [YHR208W] or BAT2 [YJR148W]

411. leucine transaminase (No1) (r_0700No1)
   3.0933e-07 prot_P38891 [cytoplasm] + pmet_r_0700 [mitochondrion] => 4-methyl-2-oxopentanoate [mitochondrion] + L-glutamate [mitochondrion]
   Genes: BAT1 [YHR208W]

412. aspartate transaminase (No1) (r_0217No1)
   L-glutamate [mitochondrion] + oxaloacetate [mitochondrion] + 4.8393e-07 prot_Q01802 [cytoplasm] => 2-oxoglutarate [mitochondrion] + L-aspartate [mitochondrion]
   Genes: AAT1 [YKL106W]

413. oxoglutarate dehydrogenase (lipoamide) (No1) (r_0832No1)
   2-oxoglutarate [mitochondrion] + H+ [mitochondrion] + lipoamide [mitochondrion] + 4.2801e-07 prot_P09624 [cytoplasm] + 4.2801e-07 prot_P19262 [cytoplasm] + 4.2801e-07 prot_P20967 [cytoplasm] => CO2 [mitochondrion] + S(8)-succinyldihydrolipoamide [mitochondrion]
   Genes: KGD2 [YDR148C] and LPD1 [YFL018C] and KGD1 [YIL125W]

414. oxoglutarate dehydrogenase (dihydrolipoamide S-succinyltransferase) (No1) (r_0831No1)
   CoA [mitochondrion] + S(8)-succinyldihydrolipoamide [mitochondrion] + 1.6898e-07 prot_P09624 [cytoplasm] + 1.6898e-07 prot_P19262 [cytoplasm] + 1.6898e-07 prot_P20967 [cytoplasm] => dihydrolipoamide [mitochondrion] + succinyl-CoA [mitochondrion]
   Genes: KGD2 [YDR148C] and LPD1 [YFL018C] and KGD1 [YIL125W]

415. glycine-cleavage complex (lipoamide) (arm) (arm_r_0505)
   dihydrolipoamide + NAD => pmet_r_0505  (mitochondrion)
   Genes: (GCV3 [YAL044C] and GCV1 [YDR019C] and LPD1 [YFL018C] and GCV2 [YMR189W]) or (KGD2 [YDR148C] and LPD1 [YFL018C] and KGD1 [YIL125W])

416. glycine-cleavage complex (lipoamide) (No1) (r_0505No1)
   3.0899e-07 prot_P09624 [cytoplasm] + 3.0899e-07 prot_P39726 [cytoplasm] + 3.0899e-07 prot_P48015 [cytoplasm] + 3.0899e-07 prot_P49095 [cytoplasm] + pmet_r_0505 [mitochondrion] => H+ [mitochondrion] + lipoamide [mitochondrion] + NADH [mitochondrion]
   Genes: GCV3 [YAL044C] and GCV1 [YDR019C] and LPD1 [YFL018C] and GCV2 [YMR189W]

417. glycine-cleavage complex (lipoamide) (No1) (r_0504No1)
   H+ [mitochondrion] + L-glycine [mitochondrion] + lipoamide [mitochondrion] + 4.2801e-07 prot_P09624 [cytoplasm] + 4.2801e-07 prot_P39726 [cytoplasm] + 4.2801e-07 prot_P48015 [cytoplasm] + 4.2801e-07 prot_P49095 [cytoplasm] => CO2 [mitochondrion] + S(8)-aminomethyldihydrolipoamide [mitochondrion]
   Genes: GCV3 [YAL044C] and GCV1 [YDR019C] and LPD1 [YFL018C] and GCV2 [YMR189W]

418. glycine-cleavage system (lipoamide) (No1) (r_0509No1)
   S(8)-aminomethyldihydrolipoamide [mitochondrion] + THF [mitochondrion] + 1.6898e-07 prot_P09624 [cytoplasm] + 1.6898e-07 prot_P39726 [cytoplasm] + 1.6898e-07 prot_P48015 [cytoplasm] + 1.6898e-07 prot_P49095 [cytoplasm] => 5,10-methylenetetrahydrofolate [mitochondrion] + ammonium [mitochondrion] + dihydrolipoamide [mitochondrion]
   Genes: GCV3 [YAL044C] and GCV1 [YDR019C] and LPD1 [YFL018C] and GCV2 [YMR189W]

419. glycine hydroxymethyltransferase (reversible) (arm) (arm_r_0503_REV)
   5,10-methylenetetrahydrofolate + H2O + L-glycine => pmet_r_0503_REV  (mitochondrion)
   Genes: SHM1 [YBR263W] or SHM2 [YLR058C]

420. glycine hydroxymethyltransferase (reversible) (No1) (r_0503_REVNo1)
   1.7581e-05 prot_P37292 [cytoplasm] + pmet_r_0503_REV [mitochondrion] => L-serine [mitochondrion] + THF [mitochondrion]
   Genes: SHM1 [YBR263W]

421. glycine hydroxymethyltransferase (arm) (arm_r_0503)
   L-serine + THF => pmet_r_0503  (mitochondrion)
   Genes: SHM1 [YBR263W] or SHM2 [YLR058C]

422. glycine hydroxymethyltransferase (No1) (r_0503No1)
   1.8519e-05 prot_P37292 [cytoplasm] + pmet_r_0503 [mitochondrion] => 5,10-methylenetetrahydrofolate [mitochondrion] + H2O [mitochondrion] + L-glycine [mitochondrion]
   Genes: SHM1 [YBR263W]

423. glycine cleavage system (No1) (r_0501No1)
   L-glycine [mitochondrion] + NAD [mitochondrion] + THF [mitochondrion] + 1.6898e-07 prot_P09624 [cytoplasm] + 1.6898e-07 prot_P39726 [cytoplasm] + 1.6898e-07 prot_P48015 [cytoplasm] + 1.6898e-07 prot_P49095 [cytoplasm] => 5,10-methylenetetrahydrofolate [mitochondrion] + ammonium [mitochondrion] + CO2 [mitochondrion] + NADH [mitochondrion]
   Genes: GCV3 [YAL044C] and GCV1 [YDR019C] and LPD1 [YFL018C] and GCV2 [YMR189W]

424. glycine-cleavage complex (lipoylprotein) (No1) (r_0506No1)
   H+ [mitochondrion] + L-glycine [mitochondrion] + lipoylprotein [mitochondrion] + 1.6898e-07 prot_P09624 [cytoplasm] + 1.6898e-07 prot_P39726 [cytoplasm] + 1.6898e-07 prot_P48015 [cytoplasm] + 1.6898e-07 prot_P49095 [cytoplasm] => CO2 [mitochondrion] + S(8)-aminomethyldihydrolipoylprotein [mitochondrion]
   Genes: GCV3 [YAL044C] and GCV1 [YDR019C] and LPD1 [YFL018C] and GCV2 [YMR189W]

425. glycine-cleavage complex (lipoylprotein) (No1) (r_0507No1)
   S(8)-aminomethyldihydrolipoylprotein [mitochondrion] + THF [mitochondrion] + 1.6898e-07 prot_P09624 [cytoplasm] + 1.6898e-07 prot_P39726 [cytoplasm] + 1.6898e-07 prot_P48015 [cytoplasm] + 1.6898e-07 prot_P49095 [cytoplasm] => 5,10-methylenetetrahydrofolate [mitochondrion] + ammonium [mitochondrion] + dihydrolipoylprotein [mitochondrion]
   Genes: GCV3 [YAL044C] and GCV1 [YDR019C] and LPD1 [YFL018C] and GCV2 [YMR189W]

426. glycine-cleavage complex (lipoylprotein) (No1) (r_0508No1)
   dihydrolipoylprotein [mitochondrion] + NAD [mitochondrion] + 1.6898e-07 prot_P09624 [cytoplasm] + 1.6898e-07 prot_P39726 [cytoplasm] + 1.6898e-07 prot_P48015 [cytoplasm] + 1.6898e-07 prot_P49095 [cytoplasm] => H+ [mitochondrion] + lipoylprotein [mitochondrion] + NADH [mitochondrion]
   Genes: GCV3 [YAL044C] and GCV1 [YDR019C] and LPD1 [YFL018C] and GCV2 [YMR189W]

427. glycine hydroxymethyltransferase (No2) (r_0503No2)
   1.8519e-05 prot_P37291 [cytoplasm] + pmet_r_0503 [mitochondrion] => 5,10-methylenetetrahydrofolate [mitochondrion] + H2O [mitochondrion] + L-glycine [mitochondrion]
   Genes: SHM2 [YLR058C]

428. glycine hydroxymethyltransferase (reversible) (No2) (r_0503_REVNo2)
   1.7581e-05 prot_P37291 [cytoplasm] + pmet_r_0503_REV [mitochondrion] => L-serine [mitochondrion] + THF [mitochondrion]
   Genes: SHM2 [YLR058C]

429. glycine-cleavage complex (lipoamide) (No2) (r_0505No2)
   3.0899e-07 prot_P09624 [cytoplasm] + pmet_r_0505 [mitochondrion] + 3.0899e-07 prot_P19262 [cytoplasm] + 3.0899e-07 prot_P20967 [cytoplasm] => H+ [mitochondrion] + lipoamide [mitochondrion] + NADH [mitochondrion]
   Genes: KGD2 [YDR148C] and LPD1 [YFL018C] and KGD1 [YIL125W]

430. succinate-CoA ligase (ADP-forming) (No1) (r_1022No1)
   ADP [mitochondrion] + phosphate [mitochondrion] + succinyl-CoA [mitochondrion] + 1.382e-06 prot_P53312 [cytoplasm] + 1.382e-06 prot_P53598 [cytoplasm] => ATP [mitochondrion] + CoA [mitochondrion] + succinate [mitochondrion]
   Genes: LSC2 [YGR244C] and LSC1 [YOR142W]

431. succinate dehydrogenase (ubiquinone-6) (arm) (arm_r_1021)
   succinate + ubiquinone-6 => pmet_r_1021  (mitochondrion)
   Genes: (SDH4 [YDR178W] and SDH9 [YJL045W] and SDH3 [YKL141W] and SDH2 [YLL041C]) or (SDH4 [YDR178W] and SDH9 [YJL045W] and SHH3 [YMR118C] and SDH2 [YLL041C]) or (SDH4 [YDR178W] and SDH1 [YKL148C] and SDH3 [YKL141W] and SDH2 [YLL041C]) or (SDH4 [YDR178W] and SDH1 [YKL148C] and SHH3 [YMR118C] and SDH2 [YLL041C]) or (SHH4 [YLR164W] and SDH9 [YJL045W] and SDH3 [YKL141W] and SDH2 [YLL041C]) or (SHH4 [YLR164W] and SDH9 [YJL045W] and SHH3 [YMR118C] and SDH2 [YLL041C]) or (SHH4 [YLR164W] and SDH1 [YKL148C] and SDH3 [YKL141W] and SDH2 [YLL041C]) or (SHH4 [YLR164W] and SDH1 [YKL148C] and SHH3 [YMR118C] and SDH2 [YLL041C])

432. succinate dehydrogenase (ubiquinone-6) (No1) (r_1021No1)
   pmet_r_1021 [mitochondrion] + 1.6633e-06 prot_P21801 [cytoplasm] + 1.6633e-06 prot_P33421 [cytoplasm] + 1.6633e-06 prot_P37298 [cytoplasm] + 1.6633e-06 prot_P47052 [cytoplasm] => fumarate [mitochondrion] + ubiquinol-6 [mitochondrion]
   Genes: SDH4 [YDR178W] and SDH9 [YJL045W] and SDH3 [YKL141W] and SDH2 [YLL041C]

433. fumarase (No1) (r_0451No1)
   fumarate [mitochondrion] + H2O [mitochondrion] + 4.0258e-07 prot_P08417 [cytoplasm] => (S)-malate [mitochondrion]
   Genes: FUM1 [YPL262W]

434. malate dehydrogenase (No1) (r_0713No1)
   (S)-malate [mitochondrion] + NAD [mitochondrion] + 1.5432e-05 prot_P17505 [cytoplasm] => H+ [mitochondrion] + NADH [mitochondrion] + oxaloacetate [mitochondrion]
   Genes: MDH1 [YKL085W]

435. 2-methylcitrate synthase (No1) (r_0028No1)
   H2O [mitochondrion] + oxaloacetate [mitochondrion] + propionyl-CoA [mitochondrion] + 1.6633e-06 prot_P43635 [cytoplasm] => 2-methylcitrate [mitochondrion] + CoA [mitochondrion] + H+ [mitochondrion]
   Genes: CIT3 [YPR001W]

436. citrate synthase (arm) (arm_r_0300)
   acetyl-CoA + H2O + oxaloacetate => pmet_r_0300  (mitochondrion)
   Genes: CIT2 [YCR005C] or CIT1 [YNR001C] or CIT3 [YPR001W]

437. citrate synthase (No1) (r_0300No1)
   pmet_r_0300 [mitochondrion] + 2.4802e-05 prot_P08679 [cytoplasm] => citrate [mitochondrion] + CoA [mitochondrion] + H+ [mitochondrion]
   Genes: CIT2 [YCR005C]

438. citrate to cis-aconitate(3-) (arm) (arm_r_0302)
   citrate => pmet_r_0302  (mitochondrion)
   Genes: ACO2 [YJL200C] or ACO1 [YLR304C]

439. citrate to cis-aconitate(3-) (No1) (r_0302No1)
   2.9551e-10 prot_P39533 [cytoplasm] + pmet_r_0302 [mitochondrion] => cis-aconitate [mitochondrion] + H2O [mitochondrion]
   Genes: ACO2 [YJL200C]

440. cis-aconitate(3-) to isocitrate (arm) (arm_r_0280)
   cis-aconitate + H2O => pmet_r_0280  (mitochondrion)
   Genes: ACO2 [YJL200C] or ACO1 [YLR304C]

441. cis-aconitate(3-) to isocitrate (No1) (r_0280No1)
   pmet_r_0280 [mitochondrion] + 2.9551e-10 prot_P39533 [cytoplasm] => isocitrate [mitochondrion]
   Genes: ACO2 [YJL200C]

442. isocitrate dehydrogenase (NAD+) (No1) (r_0658No1)
   isocitrate [mitochondrion] + NAD [mitochondrion] + 9.2593e-06 prot_P28241 [cytoplasm] + 9.2593e-06 prot_P28834 [cytoplasm] => 2-oxoglutarate [mitochondrion] + CO2 [mitochondrion] + NADH [mitochondrion]
   Genes: IDH1 [YNL037C] and IDH2 [YOR136W]

443. valine transaminase, mitochondiral (arm) (arm_r_1088)
   2-oxoglutarate + L-valine => pmet_r_1088  (mitochondrion)
   Genes: BAT1 [YHR208W] or BAT2 [YJR148W]

444. valine transaminase, mitochondiral (No1) (r_1088No1)
   2.2474e-07 prot_P38891 [cytoplasm] + pmet_r_1088 [mitochondrion] => 3-methyl-2-oxobutanoate [mitochondrion] + L-glutamate [mitochondrion]
   Genes: BAT1 [YHR208W]

445. valine transaminase, mitochondiral (reversible) (arm) (arm_r_1088_REV)
   3-methyl-2-oxobutanoate + L-glutamate => pmet_r_1088_REV  (mitochondrion)
   Genes: BAT1 [YHR208W] or BAT2 [YJR148W]

446. valine transaminase, mitochondiral (reversible) (No1) (r_1088_REVNo1)
   2.584e-07 prot_P38891 [cytoplasm] + pmet_r_1088_REV [mitochondrion] => 2-oxoglutarate [mitochondrion] + L-valine [mitochondrion]
   Genes: BAT1 [YHR208W]

447. homocitrate synthase (arm) (arm_r_1838)
   2-oxoglutarate + acetyl-CoA + H2O => pmet_r_1838  (mitochondrion)
   Genes: LYS21 [YDL131W] or LYS20 [YDL182W]

448. homocitrate synthase (No1) (r_1838No1)
   0.00045021 prot_Q12122 [cytoplasm] + pmet_r_1838 [mitochondrion] => CoA [mitochondrion] + H+ [mitochondrion] + homocitrate [mitochondrion]
   Genes: LYS21 [YDL131W]

449. 2-methylcitrate dehydratase (No1) (r_0027No1)
   homocitrate [mitochondrion] + 0.00011111 prot_P49367 [cytoplasm] => but-1-ene-1,2,4-tricarboxylic acid [mitochondrion] + H2O [mitochondrion]
   Genes: LYS4 [YDR234W]

450. homoacontinate hydratase (arm) (arm_r_0542)
   but-1-ene-1,2,4-tricarboxylic acid + H2O => pmet_r_0542  (mitochondrion)
   Genes: LYS4 [YDR234W] or ACO2 [YJL200C] or ACO1 [YLR304C]

451. homoacontinate hydratase (No1) (r_0542No1)
   0.00011111 prot_P49367 [cytoplasm] + pmet_r_0542 [mitochondrion] => homoisocitrate [mitochondrion]
   Genes: LYS4 [YDR234W]

452. homoisocitrate dehydrogenase (No1) (r_0545No1)
   homoisocitrate [mitochondrion] + NAD [mitochondrion] + 1.634e-05 prot_P40495 [cytoplasm] => 2-oxoadipic acid [mitochondrion] + CO2 [mitochondrion] + H+ [mitochondrion] + NADH [mitochondrion]
   Genes: LYS12 [YIL094C]

453. homoacontinate hydratase (reversible) (arm) (arm_r_0542_REV)
   homoisocitrate => pmet_r_0542_REV  (mitochondrion)
   Genes: LYS4 [YDR234W] or ACO2 [YJL200C] or ACO1 [YLR304C]

454. homoacontinate hydratase (reversible) (No1) (r_0542_REVNo1)
   0.00011111 prot_P49367 [cytoplasm] + pmet_r_0542_REV [mitochondrion] => but-1-ene-1,2,4-tricarboxylic acid [mitochondrion] + H2O [mitochondrion]
   Genes: LYS4 [YDR234W]

455. 2-methylcitrate dehydratase (reversible) (No1) (r_0027_REVNo1)
   but-1-ene-1,2,4-tricarboxylic acid [mitochondrion] + H2O [mitochondrion] + 0.00011111 prot_P49367 [cytoplasm] => homocitrate [mitochondrion]
   Genes: LYS4 [YDR234W]

456. homoacontinate hydratase (reversible) (No2) (r_0542_REVNo2)
   2.9551e-10 prot_P39533 [cytoplasm] + pmet_r_0542_REV [mitochondrion] => but-1-ene-1,2,4-tricarboxylic acid [mitochondrion] + H2O [mitochondrion]
   Genes: ACO2 [YJL200C]

457. homoacontinate hydratase (reversible) (No3) (r_0542_REVNo3)
   2.4331e-06 prot_P19414 [cytoplasm] + pmet_r_0542_REV [mitochondrion] => but-1-ene-1,2,4-tricarboxylic acid [mitochondrion] + H2O [mitochondrion]
   Genes: ACO1 [YLR304C]

458. homoacontinate hydratase (No2) (r_0542No2)
   0.00037037 prot_P39533 [cytoplasm] + pmet_r_0542 [mitochondrion] => homoisocitrate [mitochondrion]
   Genes: ACO2 [YJL200C]

459. homoacontinate hydratase (No3) (r_0542No3)
   2.4331e-06 prot_P19414 [cytoplasm] + pmet_r_0542 [mitochondrion] => homoisocitrate [mitochondrion]
   Genes: ACO1 [YLR304C]

460. homocitrate synthase (No2) (r_1838No2)
   0.00045021 prot_P48570 [cytoplasm] + pmet_r_1838 [mitochondrion] => CoA [mitochondrion] + H+ [mitochondrion] + homocitrate [mitochondrion]
   Genes: LYS20 [YDL182W]

461. valine transaminase, mitochondiral (reversible) (No2) (r_1088_REVNo2)
   2.584e-07 prot_P47176 [cytoplasm] + pmet_r_1088_REV [mitochondrion] => 2-oxoglutarate [mitochondrion] + L-valine [mitochondrion]
   Genes: BAT2 [YJR148W]

462. N-acteylglutamate synthase (arm) (arm_r_0761)
   acetyl-CoA + L-glutamate => pmet_r_0761  (mitochondrion)
   Genes: ARG2 [YJL071W] or ARG7 [YMR062C]

463. N-acteylglutamate synthase (No1) (r_0761No1)
   pmet_r_0761 [mitochondrion] + 1.1273e-06 prot_P40360 [cytoplasm] => CoA [mitochondrion] + H+ [mitochondrion] + N-acetyl-L-glutamate [mitochondrion]
   Genes: ARG2 [YJL071W]

464. acetylglutamate kinase (No1) (r_0115No1)
   ATP [mitochondrion] + N-acetyl-L-glutamate [mitochondrion] + 3.6075e-05 prot_Q01217 [cytoplasm] => ADP [mitochondrion] + N-acetyl-L-gamma-glutamyl phosphate [mitochondrion]
   Genes: ARG56 [YER069W]

465. N-acetyl-g-glutamyl-phosphate reductase (No1) (r_0759No1)
   H+ [mitochondrion] + N-acetyl-L-gamma-glutamyl phosphate [mitochondrion] + NADPH [mitochondrion] + 3.6075e-05 prot_Q01217 [cytoplasm] => 2-acetamido-5-oxopentanoate [mitochondrion] + NADP(+) [mitochondrion] + phosphate [mitochondrion]
   Genes: ARG56 [YER069W]

466. aldehyde dehydrogenase (acetylaldehyde, NADP) (arm) (arm_r_0175)
   acetaldehyde + H2O + NADP(+) => pmet_r_0175  (mitochondrion)
   Genes: ALD5 [YER073W] or ALD4 [YOR374W] or ALD6 [YPL061W]

467. aldehyde dehydrogenase (acetylaldehyde, NADP) (No1) (r_0175No1)
   7.7375e-06 prot_P40047 [cytoplasm] + pmet_r_0175 [mitochondrion] => acetate [mitochondrion] + 2 H+ [mitochondrion] + NADPH [mitochondrion]
   Genes: ALD5 [YER073W]

468. acetyl-CoA synthetase (arm) (arm_r_0113)
   acetate + ATP + CoA => pmet_r_0113  (mitochondrion)
   Genes: ACS1 [YAL054C] or ACS2 [YLR153C]

469. acetyl-CoA synthetase (No1) (r_0113No1)
   4.1708e-06 prot_Q01574 [cytoplasm] + pmet_r_0113 [mitochondrion] => acetyl-CoA [mitochondrion] + AMP [mitochondrion] + diphosphate [mitochondrion]
   Genes: ACS1 [YAL054C]

470. acetyl-CoA C-acetyltransferase (No1) (r_0104No1)
   2 acetyl-CoA [mitochondrion] + 3.0864e-07 prot_P41338 [cytoplasm] => acetoacetyl-CoA [mitochondrion] + CoA [mitochondrion]
   Genes: ERG10 [YPL028W]

471. hydroxymethylglutaryl CoA synthase (No1) (r_0560No1)
   acetoacetyl-CoA [mitochondrion] + acetyl-CoA [mitochondrion] + H2O [mitochondrion] + 0.0041646 prot_P54839 [cytoplasm] => 3-hydroxy-3-methylglutaryl-CoA [mitochondrion] + CoA [mitochondrion] + H+ [mitochondrion]
   Genes: ERG13 [YML126C]

472. acetyl-CoA C-acetyltransferase (reversible) (No1) (r_0104_REVNo1)
   acetoacetyl-CoA [mitochondrion] + CoA [mitochondrion] + 2.7778e-07 prot_P41338 [cytoplasm] => 2 acetyl-CoA [mitochondrion]
   Genes: ERG10 [YPL028W]

473. acetyl-CoA synthetase (No2) (r_0113No2)
   4.1708e-06 prot_P52910 [cytoplasm] + pmet_r_0113 [mitochondrion] => acetyl-CoA [mitochondrion] + AMP [mitochondrion] + diphosphate [mitochondrion]
   Genes: ACS2 [YLR153C]

474. aldehyde dehydrogenase (acetylaldehyde, NADP) (No2) (r_0175No2)
   7.7375e-06 prot_P46367 [cytoplasm] + pmet_r_0175 [mitochondrion] => acetate [mitochondrion] + 2 H+ [mitochondrion] + NADPH [mitochondrion]
   Genes: ALD4 [YOR374W]

475. aldehyde dehydrogenase (acetylaldehyde, NADP) (No3) (r_0175No3)
   3.655e-06 prot_P54115 [cytoplasm] + pmet_r_0175 [mitochondrion] => acetate [mitochondrion] + 2 H+ [mitochondrion] + NADPH [mitochondrion]
   Genes: ALD6 [YPL061W]

476. aldehyde dehydrogenase (indole-3-acetaldehyde, NADP) (arm) (arm_r_0178)
   H2O + indol-3-ylacetaldehyde + NADP(+) => pmet_r_0178  (mitochondrion)
   Genes: ALD5 [YER073W] or ALD4 [YOR374W] or ALD6 [YPL061W]

477. aldehyde dehydrogenase (indole-3-acetaldehyde, NADP) (No1) (r_0178No1)
   3.9085e-06 prot_P40047 [cytoplasm] + pmet_r_0178 [mitochondrion] => 2 H+ [mitochondrion] + indole-3-acetate [mitochondrion] + NADPH [mitochondrion]
   Genes: ALD5 [YER073W]

478. aldehyde dehydrogenase (indole-3-acetaldehyde, NADP) (No2) (r_0178No2)
   3.9085e-06 prot_P46367 [cytoplasm] + pmet_r_0178 [mitochondrion] => 2 H+ [mitochondrion] + indole-3-acetate [mitochondrion] + NADPH [mitochondrion]
   Genes: ALD4 [YOR374W]

479. aldehyde dehydrogenase (indole-3-acetaldehyde, NADP) (No3) (r_0178No3)
   3.655e-06 prot_P54115 [cytoplasm] + pmet_r_0178 [mitochondrion] => 2 H+ [mitochondrion] + indole-3-acetate [mitochondrion] + NADPH [mitochondrion]
   Genes: ALD6 [YPL061W]

480. isocitrate dehydrogenase (arm) (arm_r_2131)
   isocitrate + NADP(+) => pmet_r_2131  (mitochondrion)
   Genes: IDP1 [YDL066W] or IDP2 [YLR174W] or IDP3 [YNL009W]

481. isocitrate dehydrogenase (No1) (r_2131No1)
   4.7646e-06 prot_P21954 [cytoplasm] + pmet_r_2131 [mitochondrion] => 2-oxoglutarate [mitochondrion] + CO2 [mitochondrion] + NADPH [mitochondrion]
   Genes: IDP1 [YDL066W]

482. isocitrate dehydrogenase (No2) (r_2131No2)
   4.7646e-06 prot_P41939 [cytoplasm] + pmet_r_2131 [mitochondrion] => 2-oxoglutarate [mitochondrion] + CO2 [mitochondrion] + NADPH [mitochondrion]
   Genes: IDP2 [YLR174W]

483. isocitrate dehydrogenase (No3) (r_2131No3)
   4.7646e-06 prot_P53982 [cytoplasm] + pmet_r_2131 [mitochondrion] => 2-oxoglutarate [mitochondrion] + CO2 [mitochondrion] + NADPH [mitochondrion]
   Genes: IDP3 [YNL009W]

484. N-acteylglutamate synthase (reversible) (arm) (arm_r_0761_REV)
   CoA + H+ + N-acetyl-L-glutamate => pmet_r_0761_REV  (mitochondrion)
   Genes: ARG2 [YJL071W] or ARG7 [YMR062C]

485. N-acteylglutamate synthase (reversible) (No1) (r_0761_REVNo1)
   1.1273e-06 prot_P40360 [cytoplasm] + pmet_r_0761_REV [mitochondrion] => acetyl-CoA [mitochondrion] + L-glutamate [mitochondrion]
   Genes: ARG2 [YJL071W]

486. ornithine transacetylase (No1) (r_0818No1)
   L-glutamate [mitochondrion] + N(2)-acetyl-L-ornithine [mitochondrion] + 1.3291e-05 prot_Q04728 [cytoplasm] => N-acetyl-L-glutamate [mitochondrion] + ornithine [mitochondrion]
   Genes: ARG7 [YMR062C]

487. N-acteylglutamate synthase (reversible) (No2) (r_0761_REVNo2)
   1.3291e-05 prot_Q04728 [cytoplasm] + pmet_r_0761_REV [mitochondrion] => acetyl-CoA [mitochondrion] + L-glutamate [mitochondrion]
   Genes: ARG7 [YMR062C]

488. N-acteylglutamate synthase (No2) (r_0761No2)
   pmet_r_0761 [mitochondrion] + 1.3291e-05 prot_Q04728 [cytoplasm] => CoA [mitochondrion] + H+ [mitochondrion] + N-acetyl-L-glutamate [mitochondrion]
   Genes: ARG7 [YMR062C]

489. valine transaminase, mitochondiral (No2) (r_1088No2)
   2.2474e-07 prot_P47176 [cytoplasm] + pmet_r_1088 [mitochondrion] => 3-methyl-2-oxobutanoate [mitochondrion] + L-glutamate [mitochondrion]
   Genes: BAT2 [YJR148W]

490. cis-aconitate(3-) to isocitrate (reversible) (arm) (arm_r_0280_REV)
   isocitrate => pmet_r_0280_REV  (mitochondrion)
   Genes: ACO2 [YJL200C] or ACO1 [YLR304C]

491. cis-aconitate(3-) to isocitrate (reversible) (No1) (r_0280_REVNo1)
   2.9551e-10 prot_P39533 [cytoplasm] + pmet_r_0280_REV [mitochondrion] => cis-aconitate [mitochondrion] + H2O [mitochondrion]
   Genes: ACO2 [YJL200C]

492. citrate to cis-aconitate(3-) (reversible) (arm) (arm_r_0302_REV)
   cis-aconitate + H2O => pmet_r_0302_REV  (mitochondrion)
   Genes: ACO2 [YJL200C] or ACO1 [YLR304C]

493. citrate to cis-aconitate(3-) (reversible) (No1) (r_0302_REVNo1)
   2.9551e-10 prot_P39533 [cytoplasm] + pmet_r_0302_REV [mitochondrion] => citrate [mitochondrion]
   Genes: ACO2 [YJL200C]

494. citrate to cis-aconitate(3-) (reversible) (No2) (r_0302_REVNo2)
   2.4331e-06 prot_P19414 [cytoplasm] + pmet_r_0302_REV [mitochondrion] => citrate [mitochondrion]
   Genes: ACO1 [YLR304C]

495. cis-aconitate(3-) to isocitrate (reversible) (No2) (r_0280_REVNo2)
   2.4331e-06 prot_P19414 [cytoplasm] + pmet_r_0280_REV [mitochondrion] => cis-aconitate [mitochondrion] + H2O [mitochondrion]
   Genes: ACO1 [YLR304C]

496. cis-aconitate(3-) to isocitrate (No2) (r_0280No2)
   pmet_r_0280 [mitochondrion] + 2.4331e-06 prot_P19414 [cytoplasm] => isocitrate [mitochondrion]
   Genes: ACO1 [YLR304C]

497. citrate to cis-aconitate(3-) (No2) (r_0302No2)
   2.4331e-06 prot_P19414 [cytoplasm] + pmet_r_0302 [mitochondrion] => cis-aconitate [mitochondrion] + H2O [mitochondrion]
   Genes: ACO1 [YLR304C]

498. citrate synthase (No2) (r_0300No2)
   pmet_r_0300 [mitochondrion] + 1.6633e-06 prot_P00890 [cytoplasm] => citrate [mitochondrion] + CoA [mitochondrion] + H+ [mitochondrion]
   Genes: CIT1 [YNR001C]

499. citrate synthase (No3) (r_0300No3)
   1.6633e-06 prot_P43635 [cytoplasm] + pmet_r_0300 [mitochondrion] => citrate [mitochondrion] + CoA [mitochondrion] + H+ [mitochondrion]
   Genes: CIT3 [YPR001W]

500. malate dehydrogenase (reversible) (No1) (r_0713_REVNo1)
   H+ [mitochondrion] + NADH [mitochondrion] + oxaloacetate [mitochondrion] + 6.101e-08 prot_P17505 [cytoplasm] => (S)-malate [mitochondrion] + NAD [mitochondrion]
   Genes: MDH1 [YKL085W]

501. fumarase (reversible) (No1) (r_0451_REVNo1)
   (S)-malate [mitochondrion] + 1.1023e-05 prot_P08417 [cytoplasm] => fumarate [mitochondrion] + H2O [mitochondrion]
   Genes: FUM1 [YPL262W]

502. succinate dehydrogenase (ubiquinone-6) (reversible) (arm) (arm_r_1021_REV)
   fumarate + ubiquinol-6 => pmet_r_1021_REV  (mitochondrion)
   Genes: (SDH4 [YDR178W] and SDH9 [YJL045W] and SDH3 [YKL141W] and SDH2 [YLL041C]) or (SDH4 [YDR178W] and SDH9 [YJL045W] and SHH3 [YMR118C] and SDH2 [YLL041C]) or (SDH4 [YDR178W] and SDH1 [YKL148C] and SDH3 [YKL141W] and SDH2 [YLL041C]) or (SDH4 [YDR178W] and SDH1 [YKL148C] and SHH3 [YMR118C] and SDH2 [YLL041C]) or (SHH4 [YLR164W] and SDH9 [YJL045W] and SDH3 [YKL141W] and SDH2 [YLL041C]) or (SHH4 [YLR164W] and SDH9 [YJL045W] and SHH3 [YMR118C] and SDH2 [YLL041C]) or (SHH4 [YLR164W] and SDH1 [YKL148C] and SDH3 [YKL141W] and SDH2 [YLL041C]) or (SHH4 [YLR164W] and SDH1 [YKL148C] and SHH3 [YMR118C] and SDH2 [YLL041C])

503. succinate dehydrogenase (ubiquinone-6) (reversible) (No1) (r_1021_REVNo1)
   4.6296e-06 prot_P21801 [cytoplasm] + 4.6296e-06 prot_P33421 [cytoplasm] + 4.6296e-06 prot_P37298 [cytoplasm] + 4.6296e-06 prot_P47052 [cytoplasm] + pmet_r_1021_REV [mitochondrion] => succinate [mitochondrion] + ubiquinone-6 [mitochondrion]
   Genes: SDH4 [YDR178W] and SDH9 [YJL045W] and SDH3 [YKL141W] and SDH2 [YLL041C]

504. succinate dehydrogenase (ubiquinone-6) (reversible) (No2) (r_1021_REVNo2)
   4.6296e-06 prot_P21801 [cytoplasm] + 4.6296e-06 prot_P37298 [cytoplasm] + 4.6296e-06 prot_P47052 [cytoplasm] + 4.6296e-06 prot_Q04487 [cytoplasm] + pmet_r_1021_REV [mitochondrion] => succinate [mitochondrion] + ubiquinone-6 [mitochondrion]
   Genes: SDH4 [YDR178W] and SDH9 [YJL045W] and SHH3 [YMR118C] and SDH2 [YLL041C]

505. succinate dehydrogenase (ubiquinone-6) (reversible) (No3) (r_1021_REVNo3)
   4.6296e-06 prot_P21801 [cytoplasm] + 4.6296e-06 prot_P33421 [cytoplasm] + 4.6296e-06 prot_P37298 [cytoplasm] + 4.6296e-06 prot_Q00711 [cytoplasm] + pmet_r_1021_REV [mitochondrion] => succinate [mitochondrion] + ubiquinone-6 [mitochondrion]
   Genes: SDH4 [YDR178W] and SDH1 [YKL148C] and SDH3 [YKL141W] and SDH2 [YLL041C]

506. succinate dehydrogenase (ubiquinone-6) (reversible) (No4) (r_1021_REVNo4)
   4.6296e-06 prot_P21801 [cytoplasm] + 4.6296e-06 prot_P37298 [cytoplasm] + 4.6296e-06 prot_Q04487 [cytoplasm] + 4.6296e-06 prot_Q00711 [cytoplasm] + pmet_r_1021_REV [mitochondrion] => succinate [mitochondrion] + ubiquinone-6 [mitochondrion]
   Genes: SDH4 [YDR178W] and SDH1 [YKL148C] and SHH3 [YMR118C] and SDH2 [YLL041C]

507. succinate dehydrogenase (ubiquinone-6) (reversible) (No5) (r_1021_REVNo5)
   4.6296e-06 prot_P21801 [cytoplasm] + 4.6296e-06 prot_P33421 [cytoplasm] + 4.6296e-06 prot_P47052 [cytoplasm] + 4.6296e-06 prot_Q06236 [cytoplasm] + pmet_r_1021_REV [mitochondrion] => succinate [mitochondrion] + ubiquinone-6 [mitochondrion]
   Genes: SHH4 [YLR164W] and SDH9 [YJL045W] and SDH3 [YKL141W] and SDH2 [YLL041C]

508. succinate dehydrogenase (ubiquinone-6) (reversible) (No6) (r_1021_REVNo6)
   4.6296e-06 prot_P21801 [cytoplasm] + 4.6296e-06 prot_P47052 [cytoplasm] + 4.6296e-06 prot_Q04487 [cytoplasm] + 4.6296e-06 prot_Q06236 [cytoplasm] + pmet_r_1021_REV [mitochondrion] => succinate [mitochondrion] + ubiquinone-6 [mitochondrion]
   Genes: SHH4 [YLR164W] and SDH9 [YJL045W] and SHH3 [YMR118C] and SDH2 [YLL041C]

509. succinate dehydrogenase (ubiquinone-6) (reversible) (No7) (r_1021_REVNo7)
   4.6296e-06 prot_P21801 [cytoplasm] + 4.6296e-06 prot_P33421 [cytoplasm] + 4.6296e-06 prot_Q00711 [cytoplasm] + 4.6296e-06 prot_Q06236 [cytoplasm] + pmet_r_1021_REV [mitochondrion] => succinate [mitochondrion] + ubiquinone-6 [mitochondrion]
   Genes: SHH4 [YLR164W] and SDH1 [YKL148C] and SDH3 [YKL141W] and SDH2 [YLL041C]

510. succinate dehydrogenase (ubiquinone-6) (reversible) (No8) (r_1021_REVNo8)
   4.6296e-06 prot_P21801 [cytoplasm] + 4.6296e-06 prot_Q04487 [cytoplasm] + 4.6296e-06 prot_Q00711 [cytoplasm] + 4.6296e-06 prot_Q06236 [cytoplasm] + pmet_r_1021_REV [mitochondrion] => succinate [mitochondrion] + ubiquinone-6 [mitochondrion]
   Genes: SHH4 [YLR164W] and SDH1 [YKL148C] and SHH3 [YMR118C] and SDH2 [YLL041C]

511. succinate dehydrogenase (ubiquinone-6) (No2) (r_1021No2)
   pmet_r_1021 [mitochondrion] + 1.6633e-06 prot_P21801 [cytoplasm] + 1.6633e-06 prot_P37298 [cytoplasm] + 1.6633e-06 prot_P47052 [cytoplasm] + 1.6633e-06 prot_Q04487 [cytoplasm] => fumarate [mitochondrion] + ubiquinol-6 [mitochondrion]
   Genes: SDH4 [YDR178W] and SDH9 [YJL045W] and SHH3 [YMR118C] and SDH2 [YLL041C]

512. succinate dehydrogenase (ubiquinone-6) (No3) (r_1021No3)
   pmet_r_1021 [mitochondrion] + 1.6633e-06 prot_P21801 [cytoplasm] + 1.6633e-06 prot_P33421 [cytoplasm] + 1.6633e-06 prot_P37298 [cytoplasm] + 1.6633e-06 prot_Q00711 [cytoplasm] => fumarate [mitochondrion] + ubiquinol-6 [mitochondrion]
   Genes: SDH4 [YDR178W] and SDH1 [YKL148C] and SDH3 [YKL141W] and SDH2 [YLL041C]

513. succinate dehydrogenase (ubiquinone-6) (No4) (r_1021No4)
   pmet_r_1021 [mitochondrion] + 1.6633e-06 prot_P21801 [cytoplasm] + 1.6633e-06 prot_P37298 [cytoplasm] + 1.6633e-06 prot_Q04487 [cytoplasm] + 1.6633e-06 prot_Q00711 [cytoplasm] => fumarate [mitochondrion] + ubiquinol-6 [mitochondrion]
   Genes: SDH4 [YDR178W] and SDH1 [YKL148C] and SHH3 [YMR118C] and SDH2 [YLL041C]

514. succinate dehydrogenase (ubiquinone-6) (No5) (r_1021No5)
   pmet_r_1021 [mitochondrion] + 1.6633e-06 prot_P21801 [cytoplasm] + 1.6633e-06 prot_P33421 [cytoplasm] + 1.6633e-06 prot_P47052 [cytoplasm] + 1.6633e-06 prot_Q06236 [cytoplasm] => fumarate [mitochondrion] + ubiquinol-6 [mitochondrion]
   Genes: SHH4 [YLR164W] and SDH9 [YJL045W] and SDH3 [YKL141W] and SDH2 [YLL041C]

515. succinate dehydrogenase (ubiquinone-6) (No6) (r_1021No6)
   pmet_r_1021 [mitochondrion] + 1.6633e-06 prot_P21801 [cytoplasm] + 1.6633e-06 prot_P47052 [cytoplasm] + 1.6633e-06 prot_Q04487 [cytoplasm] + 1.6633e-06 prot_Q06236 [cytoplasm] => fumarate [mitochondrion] + ubiquinol-6 [mitochondrion]
   Genes: SHH4 [YLR164W] and SDH9 [YJL045W] and SHH3 [YMR118C] and SDH2 [YLL041C]

516. succinate dehydrogenase (ubiquinone-6) (No7) (r_1021No7)
   pmet_r_1021 [mitochondrion] + 1.6633e-06 prot_P21801 [cytoplasm] + 1.6633e-06 prot_P33421 [cytoplasm] + 1.6633e-06 prot_Q00711 [cytoplasm] + 1.6633e-06 prot_Q06236 [cytoplasm] => fumarate [mitochondrion] + ubiquinol-6 [mitochondrion]
   Genes: SHH4 [YLR164W] and SDH1 [YKL148C] and SDH3 [YKL141W] and SDH2 [YLL041C]

517. succinate dehydrogenase (ubiquinone-6) (No8) (r_1021No8)
   pmet_r_1021 [mitochondrion] + 1.6633e-06 prot_P21801 [cytoplasm] + 1.6633e-06 prot_Q04487 [cytoplasm] + 1.6633e-06 prot_Q00711 [cytoplasm] + 1.6633e-06 prot_Q06236 [cytoplasm] => fumarate [mitochondrion] + ubiquinol-6 [mitochondrion]
   Genes: SHH4 [YLR164W] and SDH1 [YKL148C] and SHH3 [YMR118C] and SDH2 [YLL041C]

518. leucine transaminase (No2) (r_0700No2)
   3.0933e-07 prot_P47176 [cytoplasm] + pmet_r_0700 [mitochondrion] => 4-methyl-2-oxopentanoate [mitochondrion] + L-glutamate [mitochondrion]
   Genes: BAT2 [YJR148W]

519. isoleucine transaminase (reversible) (No2) (r_0664_REVNo2)
   2.584e-07 prot_P47176 [cytoplasm] + pmet_r_0664_REV [mitochondrion] => 2-oxoglutarate [mitochondrion] + L-isoleucine [mitochondrion]
   Genes: BAT2 [YJR148W]

520. isoleucine transaminase (No2) (r_0664No2)
   2.584e-07 prot_P47176 [cytoplasm] + pmet_r_0664 [mitochondrion] => (S)-3-methyl-2-oxopentanoate [mitochondrion] + L-glutamate [mitochondrion]
   Genes: BAT2 [YJR148W]

521. leucine transaminase (reversible) (No2) (r_0700_REVNo2)
   2.584e-07 prot_P47176 [cytoplasm] + pmet_r_0700_REV [mitochondrion] => 2-oxoglutarate [mitochondrion] + L-leucine [mitochondrion]
   Genes: BAT2 [YJR148W]

522. 2-oxo-4-methyl-3-carboxypentanoate decarboxylation (No2) (r_0030No2)
   2.2474e-07 prot_P47176 [cytoplasm] + pmet_r_0030 [mitochondrion] => 4-methyl-2-oxopentanoate [mitochondrion] + CO2 [mitochondrion]
   Genes: BAT2 [YJR148W]

523. 3',5'-bisphosphate nucleotidase (No1) (r_0032No1)
   adenosine 3',5'-bismonophosphate + H2O + 2.5253e-05 prot_P32179 => AMP + phosphate  (cytoplasm)
   Genes: MET22 [YOL064C]

524. acetolactate synthase (arm) (arm_r_0097)
   H+ + 2 pyruvate => pmet_r_0097  (mitochondrion)
   Genes: (ILV6 [YCL009C] and ILV2 [YMR108W]) or ILV2 [YMR108W]

525. acetolactate synthase (No1) (r_0097No1)
   3.4507e-05 prot_P07342 [cytoplasm] + 3.4507e-05 prot_P25605 [cytoplasm] + pmet_r_0097 [mitochondrion] => 2-acetyllactic acid [mitochondrion] + CO2 [mitochondrion]
   Genes: ILV6 [YCL009C] and ILV2 [YMR108W]

526. acetohydroxy acid isomeroreductase (No1) (r_0096No1)
   2-acetyllactic acid [mitochondrion] + H+ [mitochondrion] + NADPH [mitochondrion] + 0.00039683 prot_P06168 [cytoplasm] => (R)-2,3-dihydroxy-3-methylbutanoate [mitochondrion] + NADP(+) [mitochondrion]
   Genes: ILV5 [YLR355C]

527. dihydroxy-acid dehydratase (2,3-dihydroxy-3-methylbutanoate) (No1) (r_0352No1)
   (R)-2,3-dihydroxy-3-methylbutanoate [mitochondrion] + 1.1111e-05 prot_P39522 [cytoplasm] => 3-methyl-2-oxobutanoate [mitochondrion] + H2O [mitochondrion]
   Genes: ILV3 [YJR016C]

528. acetolactate synthase (No2) (r_0097No2)
   3.4507e-05 prot_P07342 [cytoplasm] + pmet_r_0097 [mitochondrion] => 2-acetyllactic acid [mitochondrion] + CO2 [mitochondrion]
   Genes: ILV2 [YMR108W]

529. acetyl-CoA C-acyltransferase (palmitoyl-CoA) (No1) (r_0100No1)
   3-oxooctadecanoyl-CoA [peroxisome] + CoA [peroxisome] + 1.8769e-05 prot_P27796 [cytoplasm] => acetyl-CoA [peroxisome] + palmitoyl-CoA [peroxisome]
   Genes: POT1 [YIL160C]

530. citrate synthase, peroxisomal (arm) (arm_r_0301)
   acetyl-CoA + H2O + oxaloacetate => pmet_r_0301  (peroxisome)
   Genes: CIT2 [YCR005C] or CIT1 [YNR001C]

531. citrate synthase, peroxisomal (No1) (r_0301No1)
   2.4802e-05 prot_P08679 [cytoplasm] + pmet_r_0301 [peroxisome] => citrate [peroxisome] + CoA [peroxisome] + H+ [peroxisome]
   Genes: CIT2 [YCR005C]

532. citrate synthase, peroxisomal (No2) (r_0301No2)
   1.6633e-06 prot_P00890 [cytoplasm] + pmet_r_0301 [peroxisome] => citrate [peroxisome] + CoA [peroxisome] + H+ [peroxisome]
   Genes: CIT1 [YNR001C]

533. acetyl-CoA C-acyltransferase (tetracosanoyl-CoA) (No1) (r_0101No1)
   3-oxohexacosanoyl-CoA [peroxisome] + CoA [peroxisome] + 1.8769e-05 prot_P27796 [cytoplasm] => acetyl-CoA [peroxisome] + tetracosanoyl-CoA [peroxisome]
   Genes: POT1 [YIL160C]

534. acetyl-CoA C-acyltransferase (myristoyl-CoA) (No1) (r_0102No1)
   3-oxopalmitoyl-CoA [peroxisome] + CoA [peroxisome] + 1.8769e-05 prot_P27796 [cytoplasm] => acetyl-CoA [peroxisome] + myristoyl-CoA [peroxisome]
   Genes: POT1 [YIL160C]

535. acetyl-CoA C-acyltransferase (lauroyl-CoA) (No1) (r_0105No1)
   3-oxotetradecanoyl-CoA [peroxisome] + CoA [peroxisome] + 1.8769e-05 prot_P27796 [cytoplasm] => acetyl-CoA [peroxisome] + lauroyl-CoA [peroxisome]
   Genes: POT1 [YIL160C]

536. acetyl-CoA C-acyltransferase (octanoyl-CoA) (No1) (r_0106No1)
   3-oxodecanoyl-CoA [peroxisome] + CoA [peroxisome] + 1.8769e-05 prot_P27796 [cytoplasm] => acetyl-CoA [peroxisome] + octanoyl-CoA [peroxisome]
   Genes: POT1 [YIL160C]

537. acetyl-CoA C-acyltransferase (decanoyl-CoA) (No1) (r_0107No1)
   3-oxolauroyl-CoA [peroxisome] + CoA [peroxisome] + 1.8769e-05 prot_P27796 [cytoplasm] => acetyl-CoA [peroxisome] + decanoyl-CoA [peroxisome]
   Genes: POT1 [YIL160C]